Organism: Schrenkiella parvula
Source: MapMan bin assignment (PLAZA 5.0)

TATA-box-binding protein (3):
Sp1g41130, Sp3g11650, Sp6g36230

Factor (2):
Sp3g26870, Sp5g27120

TFIIIb factor complex (4):
Sp1g06510, Sp3g07740, Sp3g07810, Sp5g17020

TFIIIc factor complex (8):
Sp3g22890, Sp6g13330, Sp2g22880, Sp4g05220, Sp5g12660, Sp6g27700, Sp4g05240, Sp1g15780

TFIIIe factor complex (3):
Sp6g01500, Sp2g23520, Sp5g13050

TFIIIf factor heterodimer (4):
SpUn0021_0010 Sp6g33950 Sp7g23200 Sp2g19840

Regulatory protein (1):
Sp6g30750

MapMan bin: RNA biosynthesis > RNA polymerase III-dependent transcription
Identifier: 15.4
Parent bin: RNA biosynthesis
Child terms with annotated genes: RNA biosynthesis > RNA polymerase III-dependent transcription > TATA-box-binding protein (TBP) (3); RNA biosynthesis > RNA polymerase III-dependent transcription > transcription factor (TFIIIa) (2); RNA biosynthesis > RNA polymerase III-dependent transcription > TFIIIb transcription factor complex (4); RNA biosynthesis > RNA polymerase III-dependent transcription > TFIIIc transcription factor complex (8); RNA biosynthesis > RNA polymerase III-dependent transcription > TFIIIe transcription factor complex (3); RNA biosynthesis > RNA polymerase III-dependent transcription > TFIIIf transcription factor heterodimer (4); RNA biosynthesis > RNA polymerase III-dependent transcription > regulatory protein (MAF1) (1)
